Glutamate metabolism in Streptomyces tsukubensis F601
Subsystem of EMBL GEMs Streptomyces tsukubensis F601, a genome-scale metabolic model of Streptomyces tsukubensis F601. It holds 6 reactions and 7 genes.
The model file names no subsystems; reactions are grouped by the subsystem or pathway that their identifiers have in BiGG, VMH, KEGG or MetaCyc, so a group may be only a fragment of its pathway.

1. Glutamine synthetase (GLNS), EC 6.3.1.2
   ATP + L-Glutamate + Ammonium => ADP + L-Glutamine + H+ + Phosphate  (cytosol)
   Genes: WP_077973927.1

2. Glutaminase (GLUN), EC 6.3.5.5
   L-Glutamine + H2O => L-Glutamate + Ammonium  (cytosol)
   Genes: WP_077964738.1

3. Glutamate Decarboxylase (GLUDC), EC 4.1.1.15
   L-Glutamate + H+ => 4-Aminobutanoate + CO2  (cytosol)
   Genes: WP_077970577.1

4. Glutamate dehydrogenase  NAD (GLUDxi), EC 1.4.1.4
   L-Glutamate + H2O + NAD+ => 2-Oxoglutarate + H+ + NADH + Ammonium  (cytosol)
   Genes: WP_077965804.1 or WP_077973777.1

5. Glutamate dehydrogenase (NADP) (GLUDy), EC 1.4.1.4
   L-Glutamate + H2O + NADP+ <=> 2-Oxoglutarate + H+ + NADPH + Ammonium  (cytosol)
   Genes: WP_077965804.1

6. Glutamate synthase (NADPH) (GLUSy), EC 1.4.1.13
   2-Oxoglutarate + L-Glutamine + H+ + NADPH => 2 L-Glutamate + NADP+  (cytosol)
   Genes: WP_077974078.1 and WP_077974079.1

Genes: WP_077973927.1, WP_077970577.1, WP_077965804.1, WP_077973777.1, WP_077964738.1, WP_077974078.1, WP_077974079.1